A KEGG organism pathway
Organism: Methanocaldococcus jannaschii (Prokaryotes > Archaea > Methanobacteriota > Methanocaldococcus)
Genes are placed on KEGG's reference pathway by orthology. The organism may not use every step.

Genes
  MJ_0831: conserved hypothetical protein [K07462; EC 3.1.-.-]
  MJ_0977: conserved hypothetical protein [K07462; EC 3.1.-.-]
  MJ_0598: modification methylase, type II R/M system 2 [K06223; EC 2.1.1.72]
  MJ_0247: proliferating-cell nuclear antigen (pol30) [K04802]
  MJ_1159: replication factor A related protein [K07466]
  MJ_0171: DNA ligase (lig) [K10747; EC 6.5.1.1, 6.5.1.6, 6.5.1.7]

The pathway described above: Mismatch repair - Methanocaldococcus jannaschii
KEGG pathway mja03430
Class: Genetic Information Processing > Replication and repair

DNA mismatch repair (MMR) is a highly conserved biological pathway that plays a key role in maintaining genomic stability. MMR corrects DNA mismatches generated during DNA replication, thereby preventing mutations from becoming permanent in dividing cells. MMR also suppresses homologous recombination and was recently shown to play a role in DNA damage signaling. Defects in MMR are associated with genome-wide instability, predisposition to certain types of cancer including HNPCC, resistance to certain chemotherapeutic agents, and abnormalities in meiosis and sterility in mammalian systems. The Escherichia coli MMR pathway has been extensively studied and is well characterized. In E. coli, the mismatch-activated MutS-MutL-ATP complex licenses MutH to incise the nearest unmethylated GATC sequence. UvrD and an exonuclease generate a gap. This gap is filled by pol III and DNA ligase. The GATC sites are then methylated by Dam. Several human MMR proteins have been identified based on their homology to E. coli MMR proteins. These include human homologs of MutS and MutL. Although E. coli MutS and MutL proteins are homodimers, human MutS and MutL homologs are heterodimers. The role of hemimethylated dGATC sites as a signal for strand discrimination is not conserved from E. coli to human. Human MMR is presumed to be nick-directed in vivo, and is thought to discriminate daughter and template strands using a strand-specific nick.
